Pathway: Sphingolipid metabolism - Methylobacterium sp. 4-46
KEGG pathway met00600
Organism: Methylobacterium sp. 4-46 (Prokaryotes > Bacteria > Alphaproteobacteria > Methylobacterium)
The steps and any description are KEGG's general ones. This genome's genes are matched to them by orthology.
Class: Metabolism > Lipid metabolism

Reactions
* N-Acylsphingosine => Glucosylceramide. UDP-glucose + N-Acylsphingosine <=> UDP + Glucosylceramide (R01497, EC 2.4.1.80). Catalysed by ceramide glucosyltransferase: M446_6338, M446_6606.
* Sulfatide => Galactosylceramide. Sulfatide + H2O <=> Galactosylceramide + Sulfate (R04856, EC 3.1.6.1). Catalysed by arylsulfatase: M446_1195, M446_6751.
